Fatty acid biosynthesis in Halomonas urumqiensis

Class: Lipid metabolism. Proteins placed by automatic annotation (unreviewed entries).

Member: enoyl-[acyl-carrier-protein] reductase (NADH) (EC 1.3.1.9); trans-2-enoyl-CoA reductase (NAD(+)) (EC 1.3.1.44). Genes: fabV (C1H70_04875, A0A2N7UMS1)
  a 2,3-saturated acyl-[ACP] + NAD(+) = a (2E)-enoyl-[ACP] + NADH + H(+) [RHEA:10240]
  a 2,3-saturated acyl-CoA + NAD(+) = a (2E)-enoyl-CoA + NADH + H(+) [RHEA:18177]
Member: 3-hydroxyacyl-[acyl-carrier-protein] dehydratase (EC 4.2.1.59); trans-2-decenoyl-[acyl-carrier-protein] isomerase (EC 5.3.3.14). Genes: fabA (C1H70_09765, A0A2N7UI15)
  a (3R)-hydroxyacyl-[ACP] = a (2E)-enoyl-[ACP] + H2O [RHEA:13097]
  (3R)-hydroxydecanoyl-[ACP] = (2E)-decenoyl-[ACP] + H2O [RHEA:41860]
  (2E)-decenoyl-[ACP] = (3Z)-decenoyl-[ACP] [RHEA:23568]
Member: 3-oxoacyl-[acyl-carrier-protein] reductase (EC 1.1.1.100). Genes: fabG (C1H70_12250, A0A2N7UGI4)
  a (3R)-hydroxyacyl-[ACP] + NADP(+) = a 3-oxoacyl-[ACP] + NADPH + H(+) [RHEA:17397]
Member: beta-ketoacyl-[acyl-carrier-protein] synthase I (EC 2.3.1.41). Genes: C1H70_09760 (A0A2N7UI66)
  a fatty acyl-[ACP] + malonyl-[ACP] + H(+) = a 3-oxoacyl-[ACP] + holo-[ACP] + CO2 [RHEA:22836]
  (3Z)-decenoyl-[ACP] + malonyl-[ACP] + H(+) = 3-oxo-(5Z)-dodecenoyl-[ACP] + holo-[ACP] + CO2 [RHEA:54940]
Member: beta-ketoacyl-[acyl-carrier-protein] synthase I (EC 2.3.1.41); beta-ketoacyl-[acyl-carrier-protein] synthase II (EC 2.3.1.179). Genes: fabF (C1H70_12260, A0A2N7UGJ2), fabF (C1H70_00420, A0A2N7UQS0)
  a fatty acyl-[ACP] + malonyl-[ACP] + H(+) = a 3-oxoacyl-[ACP] + holo-[ACP] + CO2 [RHEA:22836]
  (9Z)-hexadecenoyl-[ACP] + malonyl-[ACP] + H(+) = 3-oxo-(11Z)-octadecenoyl-[ACP] + holo-[ACP] + CO2 [RHEA:55040]
Other members. Genes: C1H70_15390 (A0A2N7UCJ0), C1H70_12930 (A0A2N7UFF2), acpP (C1H70_12255, A0A2N7UGK5), accB (C1H70_09690, A0A2N7UI37)
